Pathway: classical complement pathway
Species: Sus scrofa
Database: Rat Genome Database Pathway Ontology annotations
Description: The classical complement pathway is one of the three biochemical pathways of the complement system. It is activated by antigen-bound antibodies.
Identifier: PW:0000503
Parent terms: is a complement system pathway
Evidence codes: ISO sequence orthology

Genes annotated directly (2):
- LOC396842 (C-reactive protein, pentraxin-related): ISO PMID:16367929
- C3 (complement C3): ISO PMID:16367929
